A KEGG organism pathway
Organism: Spiroplasma diminutum (Prokaryotes > Bacteria > Mycoplasmatota > Spiroplasma)
Genes are placed on KEGG's reference pathway by orthology. The organism may not use every step.

Genes:
- oppA (SDIMI_v3c06250): oligopeptide ABC transporter substrate-binding protein [K15580]
- oppB (SDIMI_v3c06290): oligopeptide ABC transporter permease [K15581]
- oppC (SDIMI_v3c06280): oligopeptide ABC transporter permease [K15582]
- oppD (SDIMI_v3c06270): oligopeptide ABC transporter ATP-binding protein [K15583]
- oppF (SDIMI_v3c06260): oligopeptide ABC transporter ATP-binding protein [K10823]
- yidC (SDIMI_v3c08560): inner membrane protein translocase component YidC [K03217]
- SDIMI_v3c00340: hypothetical protein [K03073]
- secG (SDIMI_v3c00780): preprotein translocase subunit SecG [K03075]
- secY (SDIMI_v3c07610): preprotein translocase subunit SecY [K03076]
- secA (SDIMI_v3c00600): preprotein translocase subunit SecA [K03070; EC 7.4.2.8]
- ftsY (SDIMI_v3c06700): signal recognition particle-docking protein FtsY [K03110]
- ffh (SDIMI_v3c02640): signal recognition particle protein [K03106; EC 3.6.5.4]

The pathway described above: Quorum sensing - Spiroplasma diminutum
KEGG pathway sdi02024
Class: Cellular Processes > Cellular community - prokaryotes

Quorum sensing (QS) is a regulatory system that allows bacteria to share information about cell density and adjust gene expression accordingly. All QS bacteria produce and release chemical signal molecules called autoinducers (AIs) that increase in concentration as a function of cell density. The most commonly studied AIs belong to one of the following three categories: acylated homoserine lactones, also referred to as AI-1, used by Gram-negative bacteria; peptide signals, used by Gram-positive bacteria; and AI-2, used by both Gram-negative and Gram-positive bacteria. QS can be divided into at least 4 steps: production of AIs by the bacterial cell; release of AIs, either actively or passively, into the surrounding environment; recognition of AIs by specific receptors; and leading to changes in gene regulation once they exceed a threshold concentration. The processes controlled by QS include virulence, competence, conjugation, antibiotic production, motility, sporulation, and biofilm formation.
